Organism: Miscanthus sinensis
Source: MapMan bin assignment (PLAZA 5.0)

Genes assigned to this bin (2):
- Misin12G265400
- Misin11G257900

MapMan bin: Lipid metabolism > glycerolipid biosynthesis > phosphatidate > lyso-glycerophospholipid acyltransferase
Identifier: 5.2.1.5
Parent bin: Lipid metabolism > glycerolipid biosynthesis > phosphatidate
